Organism: Zea mays
Source: MapMan bin assignment (MapMan store resource 537)

Genes assigned to this bin (2):
- LOC100216909 (Transcription initiation factor IIF beta subunit)
- LOC100283439 (uncharacterized LOC100283439)

MapMan bin: RNA biosynthesis > RNA polymerase II-dependent transcription > transcription initiation > TFIIf basal transcription factor heterodimer > subunit beta
Identifier: 15.3.3.4.2
Parent bin: RNA biosynthesis > RNA polymerase II-dependent transcription > transcription initiation > TFIIf basal transcription factor heterodimer
